Organism: Parahoeflea olei. Proteins placed by automatic annotation (unreviewed entries).

Member: 3-deoxy-8-phosphooctulonate synthase (EC 2.5.1.55). Genes: kdsA (AWJ14_16560, A0A1C1YT52)
  D-arabinose 5-phosphate + phosphoenolpyruvate + H2O = 3-deoxy-alpha-D-manno-2-octulosonate-8-phosphate + phosphate [RHEA:14053]

Pathway: lipopolysaccharide biosynthesis (bacterial outer membrane biogenesis) in Parahoeflea olei.
